Organism: Vitis vinifera
Source: PlantRegMap
Method: promoter scan with the factor's binding motif, no further support

Genes with the motif in their promoter (1381):
GSVIVG01000380001, GSVIVG01014250001, GSVIVG01011764001, GSVIVG01008452001, GSVIVG01024528001, GSVIVG01028041001, GSVIVG01016965001, GSVIVG01016782001, GSVIVG01003307001, GSVIVG01037718001, GSVIVG01017908001, GSVIVG01029938001, GSVIVG01016812001, GSVIVG01030079001, GSVIVG01010103001, GSVIVG01020104001, GSVIVG01038258001, GSVIVG01027763001, GSVIVG01024315001, GSVIVG01013263001, GSVIVG01028367001, GSVIVG01031334001, GSVIVG01015136001, GSVIVG01012716001, GSVIVG01032093001,
GSVIVG01004516001, GSVIVG01028077001, GSVIVG01030528001, GSVIVG01023965001, GSVIVG01016436001, GSVIVG01018482001, GSVIVG01030263001, GSVIVG01025681001, GSVIVG01022058001, GSVIVG01022490001, GSVIVG01009930001, GSVIVG01024410001, GSVIVG01037278001, GSVIVG01021200001, GSVIVG01034350001, GSVIVG01021975001, GSVIVG01001965001, GSVIVG01017556001, GSVIVG01029059001, GSVIVG01014151001, GSVIVG01024650001, GSVIVG01021332001, GSVIVG01024199001, GSVIVG01032427001, GSVIVG01000144001,
GSVIVG01030055001, GSVIVG01013291001, GSVIVG01009833001, GSVIVG01000026001, GSVIVG01036376001, GSVIVG01026995001, GSVIVG01008991001, GSVIVG01029663001, GSVIVG01002274001, GSVIVG01005339001, GSVIVG01005816001, GSVIVG01006576001, GSVIVG01023168001, GSVIVG01036220001, GSVIVG01014690001, GSVIVG01012210001, GSVIVG01034319001, GSVIVG01019674001, GSVIVG01017005001, GSVIVG01038207001, GSVIVG01008105001, GSVIVG01004664001, GSVIVG01025302001, GSVIVG01000839001, GSVIVG01006655001,
GSVIVG01008997001, GSVIVG01029417001, GSVIVG01029937001, GSVIVG01022246001, GSVIVG01024409001, GSVIVG01019461001, GSVIVG01023033001, GSVIVG01028747001, GSVIVG01028910001, GSVIVG01016288001, GSVIVG01005109001, GSVIVG01029160001, GSVIVG01017914001, GSVIVG01034266001, GSVIVG01024107001, GSVIVG01020116001, GSVIVG01028204001, GSVIVG01028004001, GSVIVG01008990001, GSVIVG01000718001, GSVIVG01018306001, GSVIVG01020798001, GSVIVG01031211001, GSVIVG01021120001, GSVIVG01003435001,
GSVIVG01036614001, GSVIVG01027373001, GSVIVG01029840001, GSVIVG01017091001, GSVIVG01030496001, GSVIVG01032217001, GSVIVG01010112001, GSVIVG01031517001, GSVIVG01037650001, GSVIVG01024668001, GSVIVG01005379001, GSVIVG01031897001, GSVIVG01032024001, GSVIVG01008509001, GSVIVG01014326001, GSVIVG01034310001, GSVIVG01020536001, GSVIVG01020679001, GSVIVG01014442001, GSVIVG01008956001, GSVIVG01007730001, GSVIVG01007521001, GSVIVG01034828001, GSVIVG01022301001, GSVIVG01028341001,
GSVIVG01004470001, GSVIVG01030517001, GSVIVG01001350001, GSVIVG01016141001, GSVIVG01025084001, GSVIVG01014037001, GSVIVG01024653001, GSVIVG01017975001, GSVIVG01012634001, GSVIVG01033928001, GSVIVG01024705001, GSVIVG01035109001, GSVIVG01032590001, GSVIVG01007627001, GSVIVG01026967001, GSVIVG01034716001, GSVIVG01015140001, GSVIVG01033098001, GSVIVG01010568001, GSVIVG01006109001, GSVIVG01037337001, GSVIVG01014552001, GSVIVG01026431001, GSVIVG01011959001, GSVIVG01032800001,
GSVIVG01025616001, GSVIVG01019621001, GSVIVG01024252001, GSVIVG01032218001, GSVIVG01007653001, GSVIVG01012343001, GSVIVG01023655001, GSVIVG01019890001, GSVIVG01031584001, GSVIVG01026299001, GSVIVG01011894001, GSVIVG01028924001, GSVIVG01024204001, GSVIVG01017012001, GSVIVG01031315001, GSVIVG01037473001, GSVIVG01003846001, GSVIVG01008140001, GSVIVG01009645001, GSVIVG01027042001, GSVIVG01027001001, GSVIVG01026840001, GSVIVG01007588001, GSVIVG01003867001, GSVIVG01026495001,
GSVIVG01008380001, GSVIVG01013689001, GSVIVG01008516001, GSVIVG01029299001, GSVIVG01022256001, GSVIVG01017889001, GSVIVG01001047001, GSVIVG01034455001, GSVIVG01010120001, GSVIVG01027397001, GSVIVG01028082001, GSVIVG01018009001, GSVIVG01024563001, GSVIVG01026787001, GSVIVG01019739001, GSVIVG01020785001, GSVIVG01014152001, GSVIVG01013135001, GSVIVG01018275001, GSVIVG01003576001, GSVIVG01027444001, GSVIVG01010790001, GSVIVG01019637001, GSVIVG01021566001, GSVIVG01036470001,
GSVIVG01028462001, GSVIVG01031195001, GSVIVG01015005001, GSVIVG01024741001, GSVIVG01025834001, GSVIVG01028050001, GSVIVG01033043001, GSVIVG01004733001, GSVIVG01010834001, GSVIVG01004700001, GSVIVG01035818001, GSVIVG01010751001, GSVIVG01010584001, GSVIVG01034915001, GSVIVG01025867001, GSVIVG01038705001, GSVIVG01008114001, GSVIVG01027586001, GSVIVG01030284001, GSVIVG01017675001, GSVIVG01019158001, GSVIVG01018281001, GSVIVG01029514001, GSVIVG01033879001, GSVIVG01026969001,
GSVIVG01008310001, GSVIVG01037890001, GSVIVG01009888001, GSVIVG01025236001, GSVIVG01011222001, GSVIVG01023703001, GSVIVG01012956001, GSVIVG01026871001, GSVIVG01016334001, GSVIVG01038546001, GSVIVG01012173001, GSVIVG01009154001, GSVIVG01004086001, GSVIVG01019311001, GSVIVG01021263001, GSVIVG01030989001, GSVIVG01009392001, GSVIVG01010670001, GSVIVG01016250001, GSVIVG01020462001, GSVIVG01034397001, GSVIVG01005282001, GSVIVG01000222001, GSVIVG01005266001, GSVIVG01025364001,
GSVIVG01027193001, GSVIVG01011054001, GSVIVG01021298001, GSVIVG01010153001, GSVIVG01026341001, GSVIVG01033875001, GSVIVG01030502001, GSVIVG01013661001, GSVIVG01008056001, GSVIVG01021215001, GSVIVG01001098001, GSVIVG01019478001, GSVIVG01024288001, GSVIVG01013761001, GSVIVG01018021001, GSVIVG01008528001, GSVIVG01020588001, GSVIVG01026133001, GSVIVG01026570001, GSVIVG01026296001, GSVIVG01033931001, GSVIVG01004070001, GSVIVG01031649001, GSVIVG01001140001, GSVIVG01019003001,
GSVIVG01027617001, GSVIVG01027266001, GSVIVG01008200001, GSVIVG01004882001, GSVIVG01024769001, GSVIVG01038205001, GSVIVG01025188001, GSVIVG01008378001, GSVIVG01017215001, GSVIVG01019954001, GSVIVG01027396001, GSVIVG01022884001, GSVIVG01022484001, GSVIVG01030296001, GSVIVG01017984001, GSVIVG01037538001, GSVIVG01010180001, GSVIVG01015735001, GSVIVG01015502001, GSVIVG01035297001, GSVIVG01026388001, GSVIVG01004413001, GSVIVG01005720001, GSVIVG01032737001, GSVIVG01000007001,
GSVIVG01021405001, GSVIVG01028887001, GSVIVG01008590001, GSVIVG01037101001, GSVIVG01003635001, GSVIVG01019921001, GSVIVG01015298001, GSVIVG01013165001, GSVIVG01023221001, GSVIVG01033471001, GSVIVG01004101001, GSVIVG01030786001, GSVIVG01021040001, GSVIVG01025800001, GSVIVG01035451001, GSVIVG01008526001, GSVIVG01031841001, GSVIVG01026642001, GSVIVG01032573001, GSVIVG01010554001, GSVIVG01016249001, GSVIVG01012919001, GSVIVG01018787001, GSVIVG01008057001, GSVIVG01024030001,
GSVIVG01002342001, GSVIVG01033293001, GSVIVG01018283001, GSVIVG01024570001, GSVIVG01016810001, GSVIVG01024299001, GSVIVG01033197001, GSVIVG01005842001, GSVIVG01019685001, GSVIVG01036238001, GSVIVG01014832001, GSVIVG01003502001, GSVIVG01037052001, GSVIVG01036551001, GSVIVG01015704001, GSVIVG01003530001, GSVIVG01024201001, GSVIVG01037826001, GSVIVG01005996001, GSVIVG01028084001, GSVIVG01035238001, GSVIVG01011084001, GSVIVG01024817001, GSVIVG01016479001, GSVIVG01025065001,
GSVIVG01019876001, GSVIVG01029161001, GSVIVG01011232001, GSVIVG01018438001, GSVIVG01016703001, GSVIVG01011154001, GSVIVG01038732001, GSVIVG01018892001, GSVIVG01035049001, GSVIVG01004078001, GSVIVG01025657001, GSVIVG01008402001, GSVIVG01025583001, GSVIVG01000036001, GSVIVG01020133001, GSVIVG01033971001, GSVIVG01004711001, GSVIVG01025263001, GSVIVG01012555001, GSVIVG01017686001, GSVIVG01019717001, GSVIVG01001830001, GSVIVG01010602001, GSVIVG01015211001, GSVIVG01020139001,
GSVIVG01036548001, GSVIVG01034022001, GSVIVG01013224001, GSVIVG01020864001, GSVIVG01031292001, GSVIVG01034241001, GSVIVG01020196001, GSVIVG01020758001, GSVIVG01033759001, GSVIVG01032795001, GSVIVG01000678001, GSVIVG01032196001, GSVIVG01030213001, GSVIVG01031973001, GSVIVG01007370001, GSVIVG01016857001, GSVIVG01010585001, GSVIVG01014711001, GSVIVG01001070001, GSVIVG01011564001, GSVIVG01036735001, GSVIVG01027893001, GSVIVG01037775001, GSVIVG01030278001, GSVIVG01009606001,
GSVIVG01021842001, GSVIVG01011076001, GSVIVG01038168001, GSVIVG01038240001, GSVIVG01012112001, GSVIVG01026232001, GSVIVG01034993001, GSVIVG01025477001, GSVIVG01025301001, GSVIVG01006157001, GSVIVG01032715001, GSVIVG01010184001, GSVIVG01037889001, GSVIVG01019615001, GSVIVG01038120001, GSVIVG01008505001, GSVIVG01012871001, GSVIVG01014009001, GSVIVG01021445001, GSVIVG01012848001, GSVIVG01009519001, GSVIVG01034012001, GSVIVG01013613001, GSVIVG01027399001, GSVIVG01035338001,
GSVIVG01032531001, GSVIVG01035298001, GSVIVG01017225001, GSVIVG01038570001, GSVIVG01016267001, GSVIVG01015139001, GSVIVG01022551001, GSVIVG01009003001, GSVIVG01031164001, GSVIVG01024605001, GSVIVG01021035001, GSVIVG01038638001, GSVIVG01033603001, GSVIVG01020354001, GSVIVG01031688001, GSVIVG01015145001, GSVIVG01015239001, GSVIVG01032256001, GSVIVG01028646001, GSVIVG01016380001, GSVIVG01029507001, GSVIVG01011418001, GSVIVG01000046001, GSVIVG01011066001, GSVIVG01028466001,
GSVIVG01024293001, GSVIVG01037732001, GSVIVG01003472001, GSVIVG01032189001, GSVIVG01004073001, GSVIVG01009889001, GSVIVG01026325001, GSVIVG01030990001, GSVIVG01004867001, GSVIVG01014696001, GSVIVG01015099001, GSVIVG01036052001, GSVIVG01009971001, GSVIVG01008343001, GSVIVG01021046001, GSVIVG01016306001, GSVIVG01013771001, GSVIVG01001160001, GSVIVG01017171001, GSVIVG01016860001, GSVIVG01037231001, GSVIVG01033715001, GSVIVG01009073001, GSVIVG01024917001, GSVIVG01016587001,
GSVIVG01033791001, GSVIVG01010266001, GSVIVG01021438001, GSVIVG01025214001, GSVIVG01037719001, GSVIVG01003274001, GSVIVG01030871001, GSVIVG01010590001, GSVIVG01030009001, GSVIVG01020674001, GSVIVG01025702001, GSVIVG01010556001, GSVIVG01015866001, GSVIVG01026607001, GSVIVG01031783001, GSVIVG01027412001, GSVIVG01028495001, GSVIVG01006634001, GSVIVG01023260001, GSVIVG01020808001, GSVIVG01026507001, GSVIVG01025287001, GSVIVG01025199001, GSVIVG01000819001, GSVIVG01036123001,
GSVIVG01037614001, GSVIVG01002272001, GSVIVG01028220001, GSVIVG01029173001, GSVIVG01033016001, GSVIVG01020405001, GSVIVG01007119001, GSVIVG01018836001, GSVIVG01025548001, GSVIVG01036982001, GSVIVG01000132001, GSVIVG01007850001, GSVIVG01019917001, GSVIVG01007759001, GSVIVG01012710001, GSVIVG01003900001, GSVIVG01005872001, GSVIVG01014368001, GSVIVG01012808001, GSVIVG01008074001, GSVIVG01017497001, GSVIVG01016101001, GSVIVG01017705001, GSVIVG01029558001, GSVIVG01021906001,
GSVIVG01001304001, GSVIVG01034389001, GSVIVG01008401001, GSVIVG01022237001, GSVIVG01026477001, GSVIVG01008001001, GSVIVG01019596001, GSVIVG01018757001, GSVIVG01009880001, GSVIVG01029297001, GSVIVG01038507001, GSVIVG01000419001, GSVIVG01001046001, GSVIVG01020538001, GSVIVG01030571001, GSVIVG01025267001, GSVIVG01026725001, GSVIVG01019548001, GSVIVG01007787001, GSVIVG01026873001, GSVIVG01013770001, GSVIVG01006443001, GSVIVG01034242001, GSVIVG01004005001, GSVIVG01030696001,
GSVIVG01020720001, GSVIVG01022727001, GSVIVG01007988001, GSVIVG01033179001, GSVIVG01033830001, GSVIVG01025756001, GSVIVG01027028001, GSVIVG01009976001, GSVIVG01015861001, GSVIVG01025893001, GSVIVG01023244001, GSVIVG01015054001, GSVIVG01012777001, GSVIVG01034014001, GSVIVG01015342001, GSVIVG01029112001, GSVIVG01022410001, GSVIVG01021790001, GSVIVG01007845001, GSVIVG01009632001, GSVIVG01013241001, GSVIVG01003820001, GSVIVG01032065001, GSVIVG01024825001, GSVIVG01009694001,
GSVIVG01000078001, GSVIVG01036464001, GSVIVG01014828001, GSVIVG01018664001, GSVIVG01013459001, GSVIVG01010561001, GSVIVG01021851001, GSVIVG01019402001, GSVIVG01005852001, GSVIVG01035122001, GSVIVG01004820001, GSVIVG01028935001, GSVIVG01020802001, GSVIVG01028465001, GSVIVG01011116001, GSVIVG01021715001, GSVIVG01017925001, GSVIVG01010572001, GSVIVG01022026001, GSVIVG01003880001, GSVIVG01030106001, GSVIVG01011984001, GSVIVG01016265001, GSVIVG01021896001, GSVIVG01001828001,
GSVIVG01027479001, GSVIVG01001876001, GSVIVG01012633001, GSVIVG01034675001, GSVIVG01030564001, GSVIVG01026064001, GSVIVG01005212001, GSVIVG01021852001, GSVIVG01021238001, GSVIVG01012838001, GSVIVG01008866001, GSVIVG01000919001, GSVIVG01014251001, GSVIVG01003761001, GSVIVG01035986001, GSVIVG01016255001, GSVIVG01037400001, GSVIVG01026484001, GSVIVG01003420001, GSVIVG01016257001, GSVIVG01017707001, GSVIVG01022938001, GSVIVG01037751001, GSVIVG01027398001, GSVIVG01022411001,
GSVIVG01001503001, GSVIVG01030870001, GSVIVG01024400001, GSVIVG01018090001, GSVIVG01035900001, GSVIVG01000827001, GSVIVG01028578001, GSVIVG01007618001, GSVIVG01029945001, GSVIVG01012227001, GSVIVG01017525001, GSVIVG01014321001, GSVIVG01017683001, GSVIVG01030616001, GSVIVG01024439001, GSVIVG01025064001, GSVIVG01018558001, GSVIVG01016065001, GSVIVG01006002001, GSVIVG01025953001, GSVIVG01031702001, GSVIVG01022001001, GSVIVG01006341001, GSVIVG01013103001, GSVIVG01000399001,
GSVIVG01009933001, GSVIVG01005822001, GSVIVG01030609001, GSVIVG01025210001, GSVIVG01025052001, GSVIVG01017053001, GSVIVG01013315001, GSVIVG01013433001, GSVIVG01012679001, GSVIVG01027177001, GSVIVG01016977001, GSVIVG01036610001, GSVIVG01031197001, GSVIVG01018386001, GSVIVG01001486001, GSVIVG01016654001, GSVIVG01023076001, GSVIVG01031727001, GSVIVG01016348001, GSVIVG01013732001, GSVIVG01005143001, GSVIVG01025624001, GSVIVG01021812001, GSVIVG01009059001, GSVIVG01003417001,
GSVIVG01036116001, GSVIVG01003501001, GSVIVG01038096001, GSVIVG01003907001, GSVIVG01027789001, GSVIVG01024305001, GSVIVG01000213001, GSVIVG01010582001, GSVIVG01003372001, GSVIVG01026650001, GSVIVG01010980001, GSVIVG01020514001, GSVIVG01029042001, GSVIVG01017623001, GSVIVG01023196001, GSVIVG01022134001, GSVIVG01021959001, GSVIVG01029567001, GSVIVG01024127001, GSVIVG01008934001, GSVIVG01019841001, GSVIVG01014606001, GSVIVG01031160001, GSVIVG01011478001, GSVIVG01005134001,
GSVIVG01031224001, GSVIVG01006682001, GSVIVG01028610001, GSVIVG01012690001, GSVIVG01031698001, GSVIVG01022493001, GSVIVG01003211001, GSVIVG01028599001, GSVIVG01002344001, GSVIVG01003309001, GSVIVG01019806001, GSVIVG01035351001, GSVIVG01038655001, GSVIVG01021006001, GSVIVG01015125001, GSVIVG01035287001, GSVIVG01033020001, GSVIVG01022212001, GSVIVG01017301001, GSVIVG01018851001, GSVIVG01030167001, GSVIVG01012608001, GSVIVG01031076001, GSVIVG01010272001, GSVIVG01033304001,
GSVIVG01032533001, GSVIVG01031210001, GSVIVG01037005001, GSVIVG01028745001, GSVIVG01021183001, GSVIVG01029490001, GSVIVG01019032001, GSVIVG01021429001, GSVIVG01020729001, GSVIVG01015544001, GSVIVG01033445001, GSVIVG01011703001, GSVIVG01001885001, GSVIVG01019201001, GSVIVG01035502001, GSVIVG01013247001, GSVIVG01035738001, GSVIVG01030552001, GSVIVG01030583001, GSVIVG01011103001, GSVIVG01035965001, GSVIVG01030484001, GSVIVG01019374001, GSVIVG01022100001, GSVIVG01003118001,
GSVIVG01014514001, GSVIVG01031715001, GSVIVG01020344001, GSVIVG01029383001, GSVIVG01008194001, GSVIVG01037270001, GSVIVG01007006001, GSVIVG01038467001, GSVIVG01020797001, GSVIVG01021954001, GSVIVG01024222001, GSVIVG01020616001, GSVIVG01032801001, GSVIVG01016163001, GSVIVG01038651001, GSVIVG01030156001, GSVIVG01031622001, GSVIVG01033599001, GSVIVG01003665001, GSVIVG01015924001, GSVIVG01025703001, GSVIVG01000045001, GSVIVG01009685001, GSVIVG01013655001, GSVIVG01023312001,
GSVIVG01024997001, GSVIVG01020848001, GSVIVG01019073001, GSVIVG01017933001, GSVIVG01022581001, GSVIVG01015152001, GSVIVG01025630001, GSVIVG01020057001, GSVIVG01033531001, GSVIVG01034067001, GSVIVG01007373001, GSVIVG01009090001, GSVIVG01031969001, GSVIVG01016979001, GSVIVG01029033001, GSVIVG01025213001, GSVIVG01011766001, GSVIVG01006720001, GSVIVG01000124001, GSVIVG01020210001, GSVIVG01011090001, GSVIVG01001643001, GSVIVG01004064001, GSVIVG01009135001, GSVIVG01014217001,
GSVIVG01009721001, GSVIVG01018921001, GSVIVG01030024001, GSVIVG01001173001, GSVIVG01010583001, GSVIVG01025060001, GSVIVG01016564001, GSVIVG01037760001, GSVIVG01016933001, GSVIVG01037854001, GSVIVG01030508001, GSVIVG01025335001, GSVIVG01019103001, GSVIVG01036602001, GSVIVG01010649001, GSVIVG01023281001, GSVIVG01023959001, GSVIVG01020762001, GSVIVG01024951001, GSVIVG01022096001, GSVIVG01003222001, GSVIVG01037853001, GSVIVG01001156001, GSVIVG01026483001, GSVIVG01010446001,
GSVIVG01035791001, GSVIVG01016144001, GSVIVG01016673001, GSVIVG01013710001, GSVIVG01034471001, GSVIVG01016019001, GSVIVG01018982001, GSVIVG01020198001, GSVIVG01025449001, GSVIVG01022543001, GSVIVG01022566001, GSVIVG01005135001, GSVIVG01019002001, GSVIVG01013079001, GSVIVG01032335001, GSVIVG01035377001, GSVIVG01027878001, GSVIVG01027552001, GSVIVG01036002001, GSVIVG01023285001, GSVIVG01028261001, GSVIVG01035731001, GSVIVG01009226001, GSVIVG01014284001, GSVIVG01002271001,
GSVIVG01038639001, GSVIVG01020364001, GSVIVG01026516001, GSVIVG01018042001, GSVIVG01014566001, GSVIVG01008805001, GSVIVG01023002001, GSVIVG01007214001, GSVIVG01020843001, GSVIVG01001678001, GSVIVG01029183001, GSVIVG01030419001, GSVIVG01016578001, GSVIVG01019205001, GSVIVG01026279001, GSVIVG01009236001, GSVIVG01021568001, GSVIVG01004256001, GSVIVG01016053001, GSVIVG01000834001, GSVIVG01024294001, GSVIVG01033285001, GSVIVG01010653001, GSVIVG01019115001, GSVIVG01032764001,
GSVIVG01024056001, GSVIVG01032044001, GSVIVG01026910001, GSVIVG01021255001, GSVIVG01031170001, GSVIVG01004437001, GSVIVG01028381001, GSVIVG01008406001, GSVIVG01037665001, GSVIVG01022375001, GSVIVG01016502001, GSVIVG01021099001, GSVIVG01020823001, GSVIVG01006083001, GSVIVG01022962001, GSVIVG01028238001, GSVIVG01034055001, GSVIVG01025303001, GSVIVG01036663001, GSVIVG01020867001, GSVIVG01031286001, GSVIVG01009634001, GSVIVG01021459001, GSVIVG01024329001, GSVIVG01003450001,
GSVIVG01017691001, GSVIVG01011112001, GSVIVG01026080001, GSVIVG01036100001, GSVIVG01018342001, GSVIVG01022487001, GSVIVG01022706001, GSVIVG01030354001, GSVIVG01018796001, GSVIVG01008197001, GSVIVG01022872001, GSVIVG01038184001, GSVIVG01027161001, GSVIVG01013261001, GSVIVG01026906001, GSVIVG01030516001, GSVIVG01026804001, GSVIVG01023046001, GSVIVG01020018001, GSVIVG01011018001, GSVIVG01033742001, GSVIVG01025040001, GSVIVG01029176001, GSVIVG01021681001, GSVIVG01009812001,
GSVIVG01020609001, GSVIVG01029165001, GSVIVG01021865001, GSVIVG01005450001, GSVIVG01029906001, GSVIVG01008309001, GSVIVG01022489001, GSVIVG01025639001, GSVIVG01020920001, GSVIVG01021087001, GSVIVG01022868001, GSVIVG01036149001, GSVIVG01024246001, GSVIVG01001872001, GSVIVG01020369001, GSVIVG01021308001, GSVIVG01029392001, GSVIVG01016753001, GSVIVG01015050001, GSVIVG01024349001, GSVIVG01007418001, GSVIVG01001061001, GSVIVG01029435001, GSVIVG01027147001, GSVIVG01027967001,
GSVIVG01029063001, GSVIVG01032157001, GSVIVG01012318001, GSVIVG01027085001, GSVIVG01026105001, GSVIVG01036139001, GSVIVG01037596001, GSVIVG01010580001, GSVIVG01005096001, GSVIVG01007265001, GSVIVG01023161001, GSVIVG01017509001, GSVIVG01033195001, GSVIVG01015851001, GSVIVG01018339001, GSVIVG01019630001, GSVIVG01023934001, GSVIVG01019631001, GSVIVG01009117001, GSVIVG01016953001, GSVIVG01029157001, GSVIVG01035188001, GSVIVG01001442001, GSVIVG01029510001, GSVIVG01030075001,
GSVIVG01015322001, GSVIVG01010579001, GSVIVG01022097001, GSVIVG01035402001, GSVIVG01009354001, GSVIVG01010555001, GSVIVG01013347001, GSVIVG01013115001, GSVIVG01016596001, GSVIVG01024902001, GSVIVG01035661001, GSVIVG01019935001, GSVIVG01038452001, GSVIVG01008009001, GSVIVG01023017001, GSVIVG01026485001, GSVIVG01028293001, GSVIVG01015577001, GSVIVG01008851001, GSVIVG01010974001, GSVIVG01033474001, GSVIVG01003310001, GSVIVG01027572001, GSVIVG01022527001, GSVIVG01026975001,
GSVIVG01010748001, GSVIVG01028080001, GSVIVG01007390001, GSVIVG01036912001, GSVIVG01011011001, GSVIVG01003273001, GSVIVG01009913001, GSVIVG01019135001, GSVIVG01016311001, GSVIVG01008086001, GSVIVG01015356001, GSVIVG01022624001, GSVIVG01023790001, GSVIVG01007721001, GSVIVG01011071001, GSVIVG01012063001, GSVIVG01027639001, GSVIVG01032830001, GSVIVG01033811001, GSVIVG01022795001, GSVIVG01010952001, GSVIVG01009485001, GSVIVG01024586001, GSVIVG01026630001, GSVIVG01037852001,
GSVIVG01002880001, GSVIVG01028122001, GSVIVG01005676001, GSVIVG01017493001, GSVIVG01022620001, GSVIVG01030572001, GSVIVG01025202001, GSVIVG01017850001, GSVIVG01019586001, GSVIVG01019789001, GSVIVG01024292001, GSVIVG01008630001, GSVIVG01033156001, GSVIVG01032718001, GSVIVG01021209001, GSVIVG01029481001, GSVIVG01018634001, GSVIVG01034467001, GSVIVG01023793001, GSVIVG01011899001, GSVIVG01028221001, GSVIVG01015003001, GSVIVG01013720001, GSVIVG01030294001, GSVIVG01021149001,
GSVIVG01005138001, GSVIVG01037343001, GSVIVG01025407001, GSVIVG01013851001, GSVIVG01024122001, GSVIVG01012071001, GSVIVG01028433001, GSVIVG01031339001, GSVIVG01034527001, GSVIVG01024073001, GSVIVG01036210001, GSVIVG01004445001, GSVIVG01012721001, GSVIVG01033743001, GSVIVG01022524001, GSVIVG01033365001, GSVIVG01017701001, GSVIVG01034422001, GSVIVG01024455001, GSVIVG01034308001, GSVIVG01014778001, GSVIVG01016533001, GSVIVG01008910001, GSVIVG01013406001, GSVIVG01028636001,
GSVIVG01011779001, GSVIVG01017822001, GSVIVG01003150001, GSVIVG01033572001, GSVIVG01031169001, GSVIVG01004797001, GSVIVG01025491001, GSVIVG01030658001, GSVIVG01031310001, GSVIVG01028434001, GSVIVG01031130001, GSVIVG01028085001, GSVIVG01018010001, GSVIVG01011620001, GSVIVG01035866001, GSVIVG01022382001, GSVIVG01015284001, GSVIVG01028647001, GSVIVG01025247001, GSVIVG01009070001, GSVIVG01000748001, GSVIVG01034988001, GSVIVG01024419001, GSVIVG01012264001, GSVIVG01022815001,
GSVIVG01026419001, GSVIVG01010456001, GSVIVG01013040001, GSVIVG01035407001, GSVIVG01016182001, GSVIVG01020819001, GSVIVG01019989001, GSVIVG01019888001, GSVIVG01029243001, GSVIVG01016239001, GSVIVG01014999001, GSVIVG01029529001, GSVIVG01001349001, GSVIVG01020650001, GSVIVG01016975001, GSVIVG01025248001, GSVIVG01001019001, GSVIVG01027081001, GSVIVG01008584001, GSVIVG01025307001, GSVIVG01010319001, GSVIVG01035166001, GSVIVG01025645001, GSVIVG01018219001, GSVIVG01007885001,
GSVIVG01015499001, GSVIVG01038250001, GSVIVG01003132001, GSVIVG01000331001, GSVIVG01028586001, GSVIVG01007985001, GSVIVG01001996001, GSVIVG01024284001, GSVIVG01005700001, GSVIVG01016773001, GSVIVG01021014001, GSVIVG01029303001, GSVIVG01031111001, GSVIVG01010589001, GSVIVG01037044001, GSVIVG01032368001, GSVIVG01001805001, GSVIVG01025297001, GSVIVG01015522001, GSVIVG01022941001, GSVIVG01035296001, GSVIVG01012778001, GSVIVG01032536001, GSVIVG01018032001, GSVIVG01005193001,
GSVIVG01000765001, GSVIVG01037892001, GSVIVG01029347001, GSVIVG01030181001, GSVIVG01023697001, GSVIVG01026456001, GSVIVG01028382001, GSVIVG01022378001, GSVIVG01013881001, GSVIVG01017031001, GSVIVG01002031001, GSVIVG01012654001, GSVIVG01027481001, GSVIVG01021561001, GSVIVG01035443001, GSVIVG01018732001, GSVIVG01017698001, GSVIVG01029470001, GSVIVG01008661001, GSVIVG01021261001, GSVIVG01017777001, GSVIVG01027667001, GSVIVG01018630001, GSVIVG01035036001, GSVIVG01015984001,
GSVIVG01016048001, GSVIVG01010109001, GSVIVG01032731001, GSVIVG01024036001, GSVIVG01004000001, GSVIVG01010227001, GSVIVG01025189001, GSVIVG01018025001, GSVIVG01011491001, GSVIVG01025431001, GSVIVG01024811001, GSVIVG01006386001, GSVIVG01005964001, GSVIVG01023461001, GSVIVG01028145001, GSVIVG01021924001, GSVIVG01009946001, GSVIVG01022501001, GSVIVG01030680001, GSVIVG01009350001, GSVIVG01021686001, GSVIVG01037511001, GSVIVG01015541001, GSVIVG01033112001, GSVIVG01013307001,
GSVIVG01013377001, GSVIVG01023091001, GSVIVG01027673001, GSVIVG01007871001, GSVIVG01036981001, GSVIVG01014682001, GSVIVG01008591001, GSVIVG01022604001, GSVIVG01028079001, GSVIVG01020309001, GSVIVG01004940001, GSVIVG01007838001, GSVIVG01027592001, GSVIVG01008095001, GSVIVG01037297001, GSVIVG01031435001, GSVIVG01014569001, GSVIVG01033673001, GSVIVG01016815001, GSVIVG01032947001, GSVIVG01015155001, GSVIVG01001282001, GSVIVG01008445001, GSVIVG01030615001, GSVIVG01001439001,
GSVIVG01008813001, GSVIVG01010464001, GSVIVG01025941001, GSVIVG01036343001, GSVIVG01015557001, GSVIVG01000027001, GSVIVG01001378001, GSVIVG01002259001, GSVIVG01033151001, GSVIVG01027676001, GSVIVG01010557001, GSVIVG01018781001, GSVIVG01019600001, GSVIVG01034185001, GSVIVG01021867001, GSVIVG01033559001, GSVIVG01010538001, GSVIVG01033933001, GSVIVG01009376001, GSVIVG01034329001, GSVIVG01030113001, GSVIVG01008889001, GSVIVG01021404001, GSVIVG01000459001, GSVIVG01037618001,
GSVIVG01024303001, GSVIVG01032632001, GSVIVG01028938001, GSVIVG01001597001, GSVIVG01025428001, GSVIVG01009543001, GSVIVG01001847001, GSVIVG01030581001, GSVIVG01031685001, GSVIVG01036307001, GSVIVG01027218001, GSVIVG01028129001, GSVIVG01033747001, GSVIVG01015601001, GSVIVG01004033001, GSVIVG01012206001, GSVIVG01031177001, GSVIVG01003351001, GSVIVG01016180001, GSVIVG01022229001, GSVIVG01022954001, GSVIVG01009290001, GSVIVG01036488001, GSVIVG01009729001, GSVIVG01031305001,
GSVIVG01034914001, GSVIVG01012968001, GSVIVG01033536001, GSVIVG01026244001, GSVIVG01032599001, GSVIVG01013411001, GSVIVG01011586001, GSVIVG01013223001, GSVIVG01020231001, GSVIVG01010127001, GSVIVG01034407001, GSVIVG01019618001, GSVIVG01027451001, GSVIVG01001716001, GSVIVG01030230001, GSVIVG01027432001, GSVIVG01016856001, GSVIVG01009590001, GSVIVG01006043001, GSVIVG01017845001, GSVIVG01013041001, GSVIVG01028817001, GSVIVG01034944001, GSVIVG01007430001, GSVIVG01022163001,
GSVIVG01036279001, GSVIVG01012928001, GSVIVG01024070001, GSVIVG01016842001, GSVIVG01017706001, GSVIVG01008529001, GSVIVG01027834001, GSVIVG01034532001, GSVIVG01026278001, GSVIVG01010565001, GSVIVG01037763001, GSVIVG01000648001, GSVIVG01035904001, GSVIVG01028024001, GSVIVG01016305001, GSVIVG01025502001, GSVIVG01025648001, GSVIVG01029691001, GSVIVG01038685001, GSVIVG01010429001, GSVIVG01023087001, GSVIVG01011327001, GSVIVG01003103001, GSVIVG01004003001, GSVIVG01030640001,
GSVIVG01021552001, GSVIVG01029023001, GSVIVG01009495001, GSVIVG01037393001, GSVIVG01021170001, GSVIVG01022292001, GSVIVG01024086001, GSVIVG01033868001, GSVIVG01038765001, GSVIVG01004065001, GSVIVG01017010001, GSVIVG01021883001, GSVIVG01011201001, GSVIVG01033306001, GSVIVG01033714001, GSVIVG01033748001, GSVIVG01001746001, GSVIVG01013991001, GSVIVG01020216001, GSVIVG01037157001, GSVIVG01022124001, GSVIVG01014550001, GSVIVG01012043001, GSVIVG01006751001, GSVIVG01024797001,
GSVIVG01029215001, GSVIVG01026784001, GSVIVG01006501001, GSVIVG01009348001, GSVIVG01030116001, GSVIVG01008325001, GSVIVG01010578001, GSVIVG01008224001, GSVIVG01010457001, GSVIVG01032658001, GSVIVG01030380001, GSVIVG01032263001, GSVIVG01011927001, GSVIVG01024988001, GSVIVG01029213001, GSVIVG01035486001, GSVIVG01023189001, GSVIVG01023202001, GSVIVG01015299001, GSVIVG01004606001, GSVIVG01008407001, GSVIVG01003961001, GSVIVG01025147001, GSVIVG01015897001, GSVIVG01009228001,
GSVIVG01008222001, GSVIVG01022141001, GSVIVG01035081001, GSVIVG01033500001, GSVIVG01034990001, GSVIVG01035612001

Regulon: GSVIVG01036802001 targets
